Protein modification > phosphorylation > CAMK protein kinase superfamily > SNF1-related SnRK1 kinase complex
Sequoiadendron giganteum, MapMan bin assignment (PLAZA 5.0)

Identifier: 18.4.5.1
Parent bin: Protein modification > phosphorylation > CAMK protein kinase superfamily
Child terms with annotated genes: Protein modification > phosphorylation > CAMK protein kinase superfamily > SNF1-related SnRK1 kinase complex > catalytic subunit alpha (1); Protein modification > phosphorylation > CAMK protein kinase superfamily > SNF1-related SnRK1 kinase complex > regulatory subunit beta (1); Protein modification > phosphorylation > CAMK protein kinase superfamily > SNF1-related SnRK1 kinase complex > regulatory subunit gamma (3); Protein modification > phosphorylation > CAMK protein kinase superfamily > SNF1-related SnRK1 kinase complex > regulatory subunit betagamma (1)

Protein modification > phosphorylation > CAMK protein kinase superfamily > SNF1-related SnRK1 kinase complex > catalytic subunit alpha (1):
SEGI_05584

Protein modification > phosphorylation > CAMK protein kinase superfamily > SNF1-related SnRK1 kinase complex > regulatory subunit beta (1):
SEGI_21925

Protein modification > phosphorylation > CAMK protein kinase superfamily > SNF1-related SnRK1 kinase complex > regulatory subunit gamma (3):
SEGI_06706, SEGI_22285, SEGI_38493

Protein modification > phosphorylation > CAMK protein kinase superfamily > SNF1-related SnRK1 kinase complex > regulatory subunit betagamma (1):
SEGI_17247
